A KEGG organism pathway
Organism: Gluconobacter thailandicus (Prokaryotes > Bacteria > Alphaproteobacteria > Gluconobacter)
The steps and any description are KEGG's general ones. This genome's genes are matched to them by orthology.

## Reactions
* 5-Hydroxy-L-tryptophan => Serotonin. 5-Hydroxy-L-tryptophan <=> Serotonin + CO2 (R02701, EC 4.1.1.28). Catalysed by aromatic-L-amino-acid/L-tryptophan decarboxylase: ubiquinol.
* L-Tryptophan => Tryptamine. L-Tryptophan <=> Tryptamine + CO2 (R00685, EC 4.1.1.105, 4.1.1.28). Catalysed by aromatic-L-amino-acid/L-tryptophan decarboxylase: ubiquinol.
* 3-Hydroxyanthranilate => Cinnavalininate. 2 3-Hydroxyanthranilate + 4 Oxygen <=> Cinnavalininate + 2 Superoxide + 2 Hydrogen peroxide + 2 H+ (R02670, EC 1.11.1.6). Catalysed by catalase: FXF46_05830, FXF46_06160.
* Indole-3-acetaldehyde => Indole-3-acetate. Indole-3-acetaldehyde + NAD+ + H2O <=> Indole-3-acetate + NADH + H+ (R02678, EC 1.2.1.3). Catalysed by aldehyde dehydrogenase (NAD+): FXF46_02350.
* 2-Oxoadipate => Glutaryl-CoA. 2-Oxoadipate + CoA + NAD+ <=> Glutaryl-CoA + CO2 + NADH + H+ (R01933, EC 1.2.1.-). Catalysed by dihydrolipoyl dehydrogenase: lpdA (FXF46_13995); 2-oxoglutarate dehydrogenase E2 component (dihydrolipoamide succinyltransferase): sucB (FXF46_05780).
* 5-Hydroxykynurenine => 5-Hydroxykynurenamine. 5-Hydroxykynurenamine + CO2 <=> 5-Hydroxykynurenine (R04909, EC 4.1.1.28). Catalysed by aromatic-L-amino-acid/L-tryptophan decarboxylase: ubiquinol.
* 5-Hydroxyindoleacetaldehyde => 5-Hydroxyindoleacetate. 5-Hydroxyindoleacetaldehyde + NAD+ + H2O <=> 5-Hydroxyindoleacetate + H+ + NADH (R04903, EC 1.2.1.3). Catalysed by aldehyde dehydrogenase (NAD+): FXF46_02350.

## Other genes on the map
* FXF46_15205: cytochrome

This pathway is Tryptophan metabolism - Gluconobacter thailandicus.
KEGG pathway gti00380
Class: Metabolism > Amino acid metabolism
